Pyridoxal 5'-phosphate salvage in Arenaria interpres

Class: Cofactor metabolism. Proteins placed by automatic annotation (unreviewed entries).

Sub-pathway: pyridoxal 5'-phosphate from pyridoxal
Step 1 of 1: pyridoxal kinase (EC 2.7.1.35). Genes: Pdxk (AREINT_R12487, A0A7L0H8V9)
  pyridoxal + ATP = pyridoxal 5'-phosphate + ADP + H(+) [RHEA:10224]
  pyridoxine + ATP = pyridoxine 5'-phosphate + ADP + H(+) [RHEA:25108]
  pyridoxamine + ATP = pyridoxamine 5'-phosphate + ADP + H(+) [RHEA:25104]

Not placed at a step:
Other members. Genes: Pnpo (AREINT_R13509, A0A7L0HHS7)
